D-gluconate degradation in Canis lupus familiaris

Class: Carbohydrate acid metabolism. Proteins placed by automatic annotation (unreviewed entries).

Member: gluconokinase (EC 2.7.1.12). Genes: IDNK (A0A8I3N2D3)
  D-gluconate + ATP = 6-phospho-D-gluconate + ADP + H(+) [RHEA:19433]
